# Sulfur relay system - Candidatus Thiothrix putei
KEGG pathway tput04122
Organism: Candidatus Thiothrix putei (Prokaryotes > Bacteria > other Gammaproteobacteria > Thiothrix)
Derived from the reference map by orthology, which does not show that the pathway is active here.
Only part of this genome's gene assignments is listed here.
Class: Genetic Information Processing > Folding, sorting and degradation

## Interactions and regulation (reference wiring, genes placed by orthology)
  Key: -> activation, -| inhibition, => induced expression, =| repressed expression, --- binding, -+- dissociation, ..> indirect effect, -/- lost interaction, ... state change.
  tusB -> tusC
  tusD -> tusC

## Genes
  thiS (QJT81_03725): sulfur carrier protein [K03154]
  moaC (QJT81_01375): cyclic pyranopterin monophosphate synthase [K03637; EC 4.6.1.17]
  moaA (QJT81_00650): GTP 3',8-cyclase [K03639; EC 4.1.99.22]
  mog (QJT81_21825): molybdopterin adenylyltransferase [K03831; EC 2.7.7.75]
  tusD (QJT81_16895): tRNA 2-thiouridine synthesizing protein D [K07235; EC 2.8.1.-]
  tusC (QJT81_16890): tRNA 2-thiouridine synthesizing protein C [K07236]
  tusB (QJT81_16885): tRNA 2-thiouridine synthesizing protein B [K07237]
